Organism: Trifolium pratense
Source: MapMan bin assignment (PLAZA 5.0)

Transporter (1):
TPR.G33287

MapMan bin: Phytohormone action > abscisic acid > transport
Identifier: 11.1.4
Parent bin: Phytohormone action > abscisic acid
Child terms with annotated genes: Phytohormone action > abscisic acid > transport > abscisic acid transporter (AIT) (1)
